Methylglyoxal degradation in Paraburkholderia largidicola

Class: Secondary metabolite metabolism. Proteins placed by automatic annotation (unreviewed entries).

Sub-pathway: (R)-lactate from methylglyoxal
Step 1 of 2: lactoylglutathione lyase (EC 4.4.1.5). Genes: gloA (PPGU16_04360, A0A7I8BG70)
  (R)-S-lactoylglutathione = methylglyoxal + glutathione [RHEA:19069]
Step 2 of 2: hydroxyacylglutathione hydrolase (EC 3.1.2.6). Genes: gloB (PPGU16_09440, A0A7I8BGY5)
  an S-(2-hydroxyacyl)glutathione + H2O = a 2-hydroxy carboxylate + glutathione + H(+) [RHEA:21864]
